Mycobacterium ulcerans Agy99
============================

Carbohydrate-active enzymes of this genome, by CAZy family (locus or protein name [GenBank protein]).
Taxonomy ID: 362242
Lineage: cellular organisms; Bacteria; Bacillati; Actinomycetota; Actinomycetes; Mycobacteriales; Mycobacteriaceae; Mycobacterium; Mycobacterium ulcerans group; Mycobacterium ulcerans
Glycoside Hydrolases (GH) in 30 proteins; GlycosylTransferases (GT) in 40 proteins; Carbohydrate Esterases (CE) in 13 proteins; Carbohydrate-Binding Modules (CBM) in 8 proteins

GH3
  MUL_1080 [ABL03672.1]
  MUL_1162 [ABL03741.1]
GH5
  MUL_3476 [ABL05635.1]
GH13
  MUL_1554 [ABL04065.1]
  MUL_3001 [ABL05254.1]
  MUL_3935 [ABL06004.1]
  MUL_4797 [ABL06709.1]
GH15
  MUL_3664 [ABL05793.1]
GH16
  MUL_4744 [ABL06667.1]
GH29
  MUL_2911 [ABL05185.1]
GH38
  MUL_0737 [ABL03384.1]
GH57
  MUL_1920 [ABL04377.1]
GH65
  MUL_0906 [ABL03535.1]
GH76
  MUL_0105 [ABL02869.1]
GH77
  MUL_3094 [ABL05338.1]
GH183
  MUL_3174 [ABL05394.1]
  MUL_4295 [ABL06311.1]
GHnc
  MUL_4514 [ABL06477.1]
  MUL_4632 [ABL06575.1]
  MUL_4651 [ABL06590.1]
  MUL_5048 [ABL06916.1]
  MUL_3723 (RpfE) [ABL05845.1]
  MUL_0283 (RpfA) [ABL03018.1]
  MUL_2975 [ABL05235.1]
  MUL_3819 [ABL05914.1]
  MUL_2220 [ABL04614.1]
GT1
  MUL_1529 (fragment) [ABL04042.1]
  MUL_3383 [ABL05561.1]
  MUL_4949 [ABL06833.1]
GT2
  MUL_0091 [ABL02858.1]
  MUL_0638 [ABL03303.1]
  MUL_0776 [ABL03421.1]
  MUL_1523 [ABL04038.1]
  MUL_1526 [ABL04039.1]
  MUL_2269 (fragment) [ABL04649.1]
  MUL_2611 [ABL04942.1]
  MUL_4169 [ABL06207.1]
  MUL_4208 [ABL06242.1]
  MUL_4992 [ABL06869.1]
GT4
  MUL_0656 [ABL03320.1]
  MUL_1124 [ABL03707.1]
  MUL_1919 [ABL04376.1]
  MUL_3104 [ABL05343.1]
  MUL_3252 [ABL05459.1]
  MUL_3543 [ABL05692.1]
  MUL_4556 [ABL06510.1]
GT20
  MUL_4052 [ABL06105.1]
GT26
  MUL_4673 [ABL06608.1]
GT28
  MUL_3501 [ABL05656.1]
GT35
  MUL_3934 [ABL06003.1]
GT39
  MUL_4663 [ABL06597.1]
GT51
  MUL_0068 [ABL02841.1]
  MUL_4257 [ABL06285.1]
GT53
  MUL_4972 [ABL06854.1]
  MUL_4973 [ABL06855.1]
  MUL_4974 [ABL06856.1]
GT81
  MUL_0959 [ABL03581.1]
GT83
  MUL_1618 [ABL04119.1]
GT85
  MUL_4971 [ABL06853.1]
GT87
  MUL_1006 [ABL03618.1]
  MUL_3536 [ABL05685.1]
GT89
  MUL_4989 [ABL06866.1]
GT119
  MUL_3502 (FtsW) [ABL05657.1]
  MUL_0021 (RodA) [ABL02799.1]
GTnc+GT4
  MUL_4676 [ABL06611.1]
CE1
  MUL_2970 [ABL05230.1]
  MUL_4793 [ABL06707.1]
  MUL_4986 [ABL06864.1]
  MUL_4987 [ABL06865.1]
CE4
  MUL_0184 [ABL02936.1]
  MUL_2681 [ABL05002.1]
CE5
  MUL_0855 [ABL03491.1]
  MUL_0856 [ABL03492.1]
  MUL_1597 [ABL04102.1]
  MUL_4327 [ABL06336.1]
CE9
  MUL_1443 [ABL03975.1]
CE14
  MUL_0198 [ABL02949.1]
  MUL_1017 [ABL03625.1]
CBM2
  MUL_2210 [ABL04607.1]
CBM2+CBM2
  MUL_0371 [ABL03093.1]
CBM2+CBM2+GH18
  MUL_1021 [ABL03629.1]
CBM13
  MUL_3847 [ABL05934.1]
CBM48+GH13
  MUL_1553 [ABL04064.1]
  MUL_1555 [ABL04066.1]
  MUL_3936 [ABL06005.1]
CBM50
  MUL_3720 [ABL05842.1]